# Galactose metabolism - Deinococcus aquaticus
KEGG pathway daqu00052
Organism: Deinococcus aquaticus (Prokaryotes > Bacteria > Deinococcota > Deinococcus)
The steps and any description are KEGG's general ones. This genome's genes are matched to them by orthology.
Class: Metabolism > Carbohydrate metabolism

[Galactose degradation, Leloir pathway, galactose => alpha-D-glucose-1P (module M00632, complete in this genome)]
(1) D-Galactose <=> alpha-D-Galactose (R10619, EC 5.1.3.3). Catalysed by aldose 1-epimerase: M8445_07415.
(2) alpha-D-Galactose => alpha-D-Galactose 1-phosphate. ATP + alpha-D-Galactose <=> ADP + alpha-D-Galactose 1-phosphate (R01092, EC 2.7.1.6). Catalysed by galactokinase: galK (M8445_14250).
(3) alpha-D-Galactose 1-phosphate + UDP-glucose <=> UDP-alpha-D-galactose + D-Glucose 1-phosphate. UDP-glucose + alpha-D-Galactose 1-phosphate <=> D-Glucose 1-phosphate + UDP-alpha-D-galactose (R00955, EC 2.7.7.12). Catalysed by UDPglucose--hexose-1-phosphate uridylyltransferase: galT (M8445_14245).
(4) UDP-alpha-D-galactose <=> UDP-glucose. UDP-glucose <=> UDP-alpha-D-galactose (R00291, EC 5.1.3.2). Catalysed by UDP-glucose 4-epimerase: galE (M8445_05680), M8445_15300.

[Further reactions]
- D-Tagatose 6-phosphate <=> D-Tagatose 1,6-bisphosphate. D-Tagatose 6-phosphate + ATP <=> D-Tagatose 1,6-bisphosphate + ADP (R03236, EC 2.7.1.11). Catalysed by 6-phosphofructokinase 1: pfkA (M8445_11885).
- D-Tagatose 6-phosphate <=> D-Tagatose 1,6-bisphosphate. CTP + D-Tagatose 6-phosphate <=> CDP + D-Tagatose 1,6-bisphosphate (R03237, EC 2.7.1.11). Catalysed by 6-phosphofructokinase 1: pfkA.
- D-Tagatose 6-phosphate <=> D-Tagatose 1,6-bisphosphate. UTP + D-Tagatose 6-phosphate <=> UDP + D-Tagatose 1,6-bisphosphate (R03238, EC 2.7.1.11). Catalysed by 6-phosphofructokinase 1: pfkA.
- D-Tagatose 6-phosphate <=> D-Tagatose 1,6-bisphosphate. ITP + D-Tagatose 6-phosphate <=> IDP + D-Tagatose 1,6-bisphosphate (R03239, EC 2.7.1.11). Catalysed by 6-phosphofructokinase 1: pfkA.
- alpha-D-Glucose <=> alpha-D-Glucose 6-phosphate. ATP + alpha-D-Glucose <=> ADP + alpha-D-Glucose 6-phosphate (R01786, EC 2.7.1.2). Catalysed by glucokinase: M8445_05455.
- Galactan => D-Galactose. Galactan + H2O <=> D-Galactose + Galactan (R01105, EC 3.2.1.23). Catalysed by beta-galactosidase: M8445_14235, M8445_15920.
- alpha-D-Galactosyl-(1->3)-1D-myo-inositol <=> D-Galactose + myo-Inositol. alpha-D-Galactosyl-(1->3)-1D-myo-inositol + H2O <=> myo-Inositol + D-Galactose (R01194, EC 3.2.1.22). Catalysed by alpha-galactosidase: M8445_14240.
- Raffinose => Sucrose. Raffinose + H2O <=> D-Galactose + Sucrose (R01103, EC 3.2.1.22). Catalysed by alpha-galactosidase: M8445_14240.
- Sucrose => D-Glucose + D-Fructose. Sucrose + H2O <=> D-Fructose + D-Glucose (R00801, EC 3.2.1.20). Catalysed by alpha-glucosidase: M8445_00480, M8445_03200, M8445_13305.
- Melibiose => D-Galactose + D-Glucose. Melibiose + H2O <=> D-Galactose + D-Glucose (R01101, EC 3.2.1.22). Catalysed by alpha-galactosidase: M8445_14240.
- Stachyose => D-Galactose + Raffinose. Stachyose + H2O <=> Raffinose + D-Galactose (R03634, EC 3.2.1.22). Catalysed by alpha-galactosidase: M8445_14240.
- D-Gal alpha 1->6D-Gal alpha 1->6D-Glucose => Melibiose + D-Galactose. D-Gal alpha 1->6D-Gal alpha 1->6D-Glucose + H2O <=> D-Galactose + Melibiose (R05549, EC 3.2.1.22). Catalysed by alpha-galactosidase: M8445_14240.
- D-Glucose 1-phosphate <=> alpha-D-Glucose 6-phosphate (R00959, EC 5.4.2.2). Catalysed by phosphoglucomutase: pgm (M8445_08480).
- 3-beta-D-Galactosyl-sn-glycerol <=> Glycerol + D-Galactose. 3-beta-D-Galactosyl-sn-glycerol + H2O <=> D-Galactose + Glycerol (R01104, EC 3.2.1.22). Catalysed by alpha-galactosidase: M8445_14240.
- Epimelibiose <=> D-Mannose + D-Galactose. Epimelibiose + H2O <=> D-Mannose + D-Galactose (R01329, EC 3.2.1.22). Catalysed by alpha-galactosidase: M8445_14240.
- Melibiitol <=> D-Sorbitol + D-Galactose. Melibiitol + H2O <=> D-Sorbitol + D-Galactose (R02926, EC 3.2.1.22). Catalysed by alpha-galactosidase: M8445_14240.

[Modules complete in this genome]
- Galactose degradation, Leloir pathway, galactose => alpha-D-glucose-1P (M00632)
- UDP-Gal biosynthesis, Gal => UDP-Gal (M00554)
